# Protein homeostasis > proteolysis > serine-type peptidase activities > S9-class plastidial glutamyl peptidase (CGEP)

Organism: Oryza sativa Kitaake
Source: MapMan bin assignment (PLAZA 5.0)

Genes assigned to this bin (2):
- OsKitaake03g151400
- OsKitaake07g281400

Identifier: 19.4.2.10
Parent bin: Protein homeostasis > proteolysis > serine-type peptidase activities
